Pathway: Mucin type O-glycan biosynthesis - Vespa velutina (Asian hornet)
KEGG pathway vve00512
Organism: Vespa velutina (Asian hornet) (Eukaryotes > Animals > Insects > Hymenoptera)
The steps and any description are KEGG's general ones. This genome's genes are matched to them by orthology.
Class: Metabolism > Glycan biosynthesis and metabolism

O-glycans are a class of glycans that modify serine or threonine residues of proteins. Biosynthesis of O-glycans starts from the transfer of N-acetylgalactosamine (GalNAc) to serine or threonine. The first GalNAc may be extended with sugars including galactose, N-acetylglucosamine, fucose, or sialic acid, but not mannose, glucose, or xylose. Depending on the sugars added, there are four common O-glycan core structures, cores 1 through 4, and an additional four, cores 5 though 8. Mucins are highly O-glycosylated glycoproteins ubiquitous in mucous secretions on cell surfaces and in body fluids. Mucin O-glycans can be branched, and many sugars or groups of sugars are antigenic. Important modifications of mucin O-glycans include O-acetylation of sialic acid and O-sulfation of galactose and N-acetylglucosamine.

[Reactions]
- [Protein]-L-serine + UDP-N-acetyl-D-galactosamine => Tn antigen. UDP-N-acetyl-D-galactosamine + [Protein]-L-serine <=> UDP + Tn antigen (R05907, EC 2.4.1.41). Catalysed by polypeptide N-acetylgalactosaminyltransferase: Pgant7 (124947205), Pgant35A (124947823), 124950453, Pgant9 (124952367), Pgant2 (124952454), 124955738, Pgant5 (124956815).
- Tn antigen => Thomsen-Friedenreich antigen. UDP-D-galactose + Tn antigen <=> UDP + Thomsen-Friedenreich antigen (R05908, EC 2.4.1.122). Catalysed by glycoprotein-N-acetylgalactosamine 3-beta-galactosyltransferase: C1GalTA (124953058).

[Compounds on the reference map, across all species]
[Protein]-L-serine; Tn antigen; Thomsen-Friedenreich antigen; (Gal)1 (GalNAc)1 (GlcNAc)1 (Ser/Thr)1; Sialyl T antigen; (Gal)1 (GalNAc)1 (Neu5Ac)2 (Ser/Thr)1; (GalNAc)1 (GlcNAc)1 (Ser/Thr)1; (GalNAc)1 (GlcNAc)2 (Ser/Thr)1; (GalNAc)2 (Ser/Thr)1; (GalNAc)1 (GlcNAc)1 (Ser/Thr)1; (Gal)1 (GalNAc)1 (GlcNAc)1 (Ser/Thr)1; (GalNAc)2 (Ser/Thr)1; (Gal)1 (GalNAc)1 (Ser/Thr)1; Sialyl-Tn antigen; UDP-N-acetyl-D-galactosamine; (Gal)1 (GalNAc)1 (Neu5Ac)1 (Ser/Thr)1; (Gal)1 (GalNAc)1 (GlcNAc)1 (Ser/Thr)1
